# RNA processing > organelle machinery > RNA modification > C-to-U RNA editing > PPR-type RNA editing factor activities > RNA editing factor (CRR4)

Organism: Schrenkiella parvula
Source: MapMan bin assignment (PLAZA 5.0)

Genes assigned to this bin (1):
- Sp4g27390

Identifier: 16.11.3.3.4.56
Parent bin: RNA processing > organelle machinery > RNA modification > C-to-U RNA editing > PPR-type RNA editing factor activities
